Organism: Cepphus grylle. Proteins placed by automatic annotation (unreviewed entries).

Sub-pathway: alpha-D-mannose 1-phosphate from D-fructose 6-phosphate
Step 1 of 2: mannose-6-phosphate isomerase (EC 5.3.1.8). Genes: Mpi (CEPGRY_R11554, A0A7L3SBN9)
  D-mannose 6-phosphate = D-fructose 6-phosphate [RHEA:12356]
Step 2 of 2: phosphomannomutase (EC 5.4.2.8). Genes: Pmm2 (CEPGRY_R02148, A0A7L3RLU0), Pmm1 (CEPGRY_R09588, A0A7L3RSQ1)
  alpha-D-mannose 1-phosphate = D-mannose 6-phosphate [RHEA:11140]

Not placed at a step:
Other members. Genes: Gmppba (CEPGRY_R10354, A0A7L3RYZ5)

Pathway: GDP-alpha-D-mannose biosynthesis (nucleotide-sugar biosynthesis) in Cepphus grylle.
